Cobalamine/B12 biosynthesis in Cyclonatronum proteinivorum Omega

Genome GCF_003353065.1 (Other_Bacteria); 1 of 24 orthologous groups present.

- PduO, Cob(II)alamin adenosyltransferase (COG2096; EC 2.5.1.17): CYPRO_RS04435 (WP_114983468.1, 180 aa)
Not found in this genome: CysG (COG0007), CobF (COG2243), CobJ (COG1010), CobM (COG2875), CobK (COG2099), CobL (COG2241), CobL (COG2242), CobH (COG2082), CobB (COG1797), CobN (COG1429), CobT2 (COG4547), BtuR (COG2109), CobQ (COG1492), CbiB (COG1270), CobY (COG2266), CobU (COG2087), CobS (COG0368), CbiK (COG4822), SirB (COG2138), CbiG (COG2073), CbiD (COG1903), CobT (COG2038), CbiZ (COG1865)
